RNA polymerase - Helicobacter typhlonius
KEGG pathway hty03020
Organism: Helicobacter typhlonius (Prokaryotes > Bacteria > Campylobacterota > Helicobacter)
Genes are placed on KEGG's reference pathway by orthology. The organism may not use every step.
Class: Genetic Information Processing > Transcription

Genes:
  BN2458_PEG1325: DNA-directed RNA polymerase beta subunit / DNA-directed RNA polymerase beta' subunit [K13797; EC 2.7.7.6]
  BN2458_PEG1400: DNA-directed RNA polymerase alpha subunit [K03040; EC 2.7.7.6]
  BN2458_PEG0291: DNA-directed RNA polymerase omega subunit [K03060; EC 2.7.7.6]
